S-adenosyl-L-methionine biosynthesis in Actinokineospora terrae

Class: Amino-acid biosynthesis. Proteins placed by automatic annotation (unreviewed entries).

Sub-pathway: S-adenosyl-L-methionine from L-methionine
Step 1 of 1: methionine adenosyltransferase (EC 2.5.1.6). Genes: metK (SAMN04487818_101583, A0A1H9LFG0), metK (SAMN04487818_10430, A0A1H9Q033), metK (SAMN04487818_112110, A0A1H9X2A7)
  L-methionine + ATP + H2O = S-adenosyl-L-methionine + phosphate + diphosphate [RHEA:21080]
